o-diquinones biosynthesis

Organism: Panicum virgatum
Source: SwitchgrassCyc enzyme list, placed on PMN pathways by enzyme name (computationally predicted pathway/genome database)

Identifier: PWY-6752
Synonyms: biosynthesis of o-diquinones; fruit browning
Pathway class: Aromatic Compound Biosynthesis
Expected taxonomic range: Embryophyta
Expected taxonomic range: Embryophyta
References: PMID 20039636, 7948897, 15826049, 7678763, 8098228

Summary (from the reference record of this pathway):
One of the reasons for fruit browning is the catalytic oxidation of phenolic substrates by polyphenoloxidase (PPO). Polyphenol oxidases catalyze two distinct reactions: the hydroxylation of monophenols to o-diphenols (EC 1.14.18.1), and the dehydrogenation of o-dihydroxyphenols to o-quinones (EC 1.10.3.1). The products of the latter reaction are strong electrophiles that autoxidize, forming melanin, and are also capable of covalently modifying and crosslinking a variety of cellular nucleophiles. The formation of quinone adducts, usually brown or black, is the primary effect of PPO on fruit browning [PMID 7678763]. Some PPO endogenous substrates that have been identified in the pericarp tissues include flavan-3-ols and their dimers in lychee and longan, proanthocyanidins, (+)-catechin, and phlorizin in apple, dopamine in banana, and (-)-epicatechin and proanthocyanidin A2 in rambutan [PMID 20722899]. This pathway shows the biosynthesis of a typical o-diquinone, 1,2-benzoquinone, by the action of catechol oxidases in potato tubers [PMID 7678763] and fruits of tomato plants [PMID 8098228]. In tomato the PPOs belong to a gene family of seven members. They fall into three structural classes and all are located on chromosome 8. The PPOs encode copper-binding sites typical of bacterial and fungal PPOs [PMID 8098228]. Understanding this pathway is crucial to finding ways of delaying or preventing browning, as pericarp browning of fruits has serious commercial implications for storage and transport

Steps:
1. 2 catechol + dioxygen => 2 H2O + 2 1,2-benzoquinone (EC 1.10.3.1; CATECHOL-OXIDASE-RXN)
   enzyme: catechol oxidase, encoded by Pavir.7KG139300, Pavir.7KG350400, Pavir.7KG392200, Pavir.6NG088100, Pavir.5NG536300, Pavir.5NG518800, Pavir.6KG087600, Pavir.5KG564800, Pavir.7NG397700, Pavir.5KG575728, Pavir.9NG815677

Genes (11): Pavir.7KG139300, Pavir.7KG350400, Pavir.7KG392200, Pavir.6NG088100, Pavir.5NG536300, Pavir.5NG518800, Pavir.6KG087600, Pavir.5KG564800, Pavir.7NG397700, Pavir.5KG575728, Pavir.9NG815677
